Cell wall organisation > cutin and suberin > cuticular lipid formation > fatty acyl in-chain hydroxylase
Cardamine hirsuta, MapMan bin assignment (PLAZA 5.0)

Identifier: 21.9.1.2
Parent bin: Cell wall organisation > cutin and suberin > cuticular lipid formation

Genes assigned to this bin (3):
- CARHR085090
- CARHR208640
- CARHR208660
